Riboflavin biosynthesis in Geodermatophilus saharensis

Class: Cofactor biosynthesis. Proteins placed by automatic annotation (unreviewed entries).

Sub-pathway: 2-hydroxy-3-oxobutyl phosphate from D-ribulose 5-phosphate
Step 1 of 1: 3,4-dihydroxy-2-butanone-4-phosphate synthase (EC 4.1.99.12); GTP cyclohydrolase II (EC 3.5.4.25). Genes: ribBA (SAMN04488107_3121, A0A239FTI3)
  D-ribulose 5-phosphate = (2S)-2-hydroxy-3-oxobutyl phosphate + formate + H(+) [RHEA:18457]
  GTP + 4 H2O = 2,5-diamino-6-hydroxy-4-(5-phosphoribosylamino)-pyrimidine + formate + 2 phosphate + 3 H(+) [RHEA:23704]

Sub-pathway: 5-amino-6-(D-ribitylamino)uracil from GTP
Step 1 of 4: GTP cyclohydrolase II (EC 3.5.4.25). Genes: SAMN04488107_2637 (A0A239EM42)
  GTP + 4 H2O = 2,5-diamino-6-hydroxy-4-(5-phosphoribosylamino)-pyrimidine + formate + 2 phosphate + 3 H(+) [RHEA:23704]
Step 2 of 4: diaminohydroxyphosphoribosylaminopyrimidine deaminase (EC 3.5.4.26); 5-amino-6-(5-phosphoribosylamino)uracil reductase (EC 1.1.1.193). Genes: SAMN04488107_3123 (A0A239FT53)
  2,5-diamino-6-hydroxy-4-(5-phosphoribosylamino)-pyrimidine + H2O + H(+) = 5-amino-6-(5-phospho-D-ribosylamino)uracil + NH4(+) [RHEA:21868]
  5-amino-6-(5-phospho-D-ribitylamino)uracil + NADP(+) = 5-amino-6-(5-phospho-D-ribosylamino)uracil + NADPH + H(+) [RHEA:17845]

Sub-pathway: riboflavin from 2-hydroxy-3-oxobutyl phosphate and 5-amino-6-(D-ribitylamino)uracil
Step 1 of 2: 6,7-dimethyl-8-ribityllumazine synthase (EC 2.5.1.78). Genes: ribH (SAMN04488107_3120, A0A239FVC8)
  (2S)-2-hydroxy-3-oxobutyl phosphate + 5-amino-6-(D-ribitylamino)uracil = 6,7-dimethyl-8-(1-D-ribityl)lumazine + phosphate + 2 H2O + H(+) [RHEA:26152]
